Type II secretion/Type IV pili in Antarctobacter heliothermus SMS3

Genome GCF_002237555.1 (Alphaproteobacteria); 8 of 27 orthologous groups present.

- GspD, Type II/type III secretion systems/type IV pilus secretin GspD/PulD/PilQ/YscC/InvG/EscC/HrcC,GspD/ SctC family (COG1450): ANTHELSMS3_RS00990 (WP_094033247.1, 646 aa)
- GspE, Type II secretion system/type IV pilus assembly ATPase GspE/PulE/PilB (COG2804): ANTHELSMS3_RS00970 (WP_094033244.1, 496 aa)
- GspF, Type II secretion system/type IV pilus membrane platform protein GspF/PulF/PilC (COG1459): ANTHELSMS3_RS00965 (WP_094033243.1, 406 aa)
- GspO, Type II secretion system/type IV prepilin peptidase GspO/PulO/PilD (COG1989): ANTHELSMS3_RS01055 (WP_094033260.1, 244 aa)
- GspO, Type II secretion system/type IV prepilin peptidase GspO/PulO/PilD (COG2165): ANTHELSMS3_RS01045 (WP_094033258.1, 153 aa), ANTHELSMS3_RS01050 (WP_094033259.1, 151 aa)
- PulJ, Type II secretion system protein PulJ/XcpW (COG4795): ANTHELSMS3_RS01035 (WP_094033256.1, 217 aa)
- PilF, Type IV pilus assembly pilotin PilF, contains TPR repeats (COG3063): ANTHELSMS3_RS09385 (WP_198319921.1, 612 aa)
- PilV, Type IV pilus minor pilin/pseudopilin PilV (COG4967): ANTHELSMS3_RS01040 (WP_094033257.1, 124 aa)
Not found in this genome: EpsS (COG6003), FimT (COG4970), GspC (COG3031), GspL (COG4972), GspM (COG3166), GspN (COG6001), GspS (COG6002), ComE (COG4796), PilO (COG3167), FimV (COG3170), PilA (COG4969), PilE (COG4968), PilJ (COG6004), PilT (COG2805), PilW (COG4966), PilX (COG4726), PilY1 (COG3419), PilX2 (COG6006), PilY2 (COG6005)
